A KEGG organism pathway
Organism: Cutaneotrichosporon cavernicola (Eukaryotes > Fungi > Basidiomycetes > Tremellomycetes)
The steps and any description are KEGG's general ones. This genome's genes are matched to them by orthology.

## Reaction sequence 1
1) Sulfate <=> Adenylyl sulfate. ATP + Sulfate <=> Diphosphate + Adenylyl sulfate (R00529, EC 2.7.7.4). Catalysed by sulfate adenylyltransferase: MET3 (CcaHIS019_0201850).
2) Adenylyl sulfate => 3'-Phosphoadenylyl sulfate. ATP + Adenylyl sulfate <=> ADP + 3'-Phosphoadenylyl sulfate (R00509, EC 2.7.1.25). Catalysed by adenylylsulfate kinase: MET14 (CcaHIS019_0701540).
3) 3'-Phosphoadenylyl sulfate => Sulfite. Thioredoxin + 3'-Phosphoadenylyl sulfate <=> Thioredoxin disulfide + Sulfite + Adenosine 3',5'-bisphosphate (R02021, EC 1.8.4.8). Catalysed by phosphoadenosine phosphosulfate reductase: MET16 (CcaHIS019_0404680).
4) Sulfite <=> Hydrogen sulfide. Hydrogen sulfide + 3 NADP+ + 3 H2O <=> Sulfite + 3 NADPH + 3 H+ (R00858, EC 1.8.1.2). Catalysed by sulfite reductase (NADPH) flavoprotein alpha-component: MET10 (CcaHIS019_0201080); sulfite reductase (NADPH) hemoprotein beta-component: MET5 (CcaHIS019_0210870).

## Further reactions
  O-Acetyl-L-serine + Hydrogen sulfide => L-Cysteine. O-Acetyl-L-serine + Hydrogen sulfide <=> L-Cysteine + Acetate (R00897, EC 2.5.1.47). Catalysed by cysteine synthase: cys12 (CcaHIS019_0212530), CcaverHIS019_0305680 (CcaHIS019_0305680), CcaverHIS019_0312410 (CcaHIS019_0312410); O-acetylhomoserine/O-acetylserine sulfhydrylase: MET15 (CcaHIS019_0312210).
  Sulfate <=> Adenylyl sulfate. ADP + Sulfate <=> Orthophosphate + Adenylyl sulfate (R00530, EC 2.7.7.5). Catalysed by sulfate adenylyltransferase (ADP) / ATP adenylyltransferase: APA2 (CcaHIS019_0304510).
  3'-Phosphoadenylyl sulfate => Adenylyl sulfate. 3'-Phosphoadenylyl sulfate + H2O <=> Adenylyl sulfate + Orthophosphate (R00508, EC 3.1.3.7). Catalysed by 3'(2'), 5'-bisphosphate nucleotidase: MET22 (CcaHIS019_0509330).
  O-Succinyl-L-homoserine + Hydrogen sulfide => Succinate + L-Homocysteine. O-Succinyl-L-homoserine + Hydrogen sulfide <=> L-Homocysteine + Succinate (R01288, EC 2.5.1.48). Catalysed by cystathionine gamma-synthase: STR2 (CcaHIS019_0212240).
  Hydrogen sulfide => S-Sulfanylglutathione. Hydrogen sulfide + Glutathione + Quinone <=> S-Sulfanylglutathione + Hydroquinone (R11929, EC 1.8.5.8). Catalysed by eukaryotic sulfide quinone oxidoreductase: CcaverHIS019_0205440 (CcaHIS019_0205440).
  Thiosulfate => Sulfite. Thiosulfate + Cyanide ion <=> Sulfite + Thiocyanate (R01931, EC 2.8.1.1). Catalysed by thiosulfate/3-mercaptopyruvate sulfurtransferase: CcaverHIS019_0112610 (CcaHIS019_0112610).
  L-Homoserine => O-Succinyl-L-homoserine. Succinyl-CoA + L-Homoserine <=> CoA + O-Succinyl-L-homoserine (R01777, EC 2.3.1.46). Catalysed by homoserine O-acetyltransferase/O-succinyltransferase: MET2 (CcaHIS019_0501370).

Name of this pathway: Sulfur metabolism - Cutaneotrichosporon cavernicola
KEGG pathway ccac00920
Class: Metabolism > Energy metabolism

Sulfur is an essential element for life and the metabolism of organic sulfur compounds plays an important role in the global sulfur cycle. Sulfur occurs in various oxidation states ranging from +6 in sulfate to -2 in sulfide (H2S). Sulfate reduction can occur in both an energy consuming assimilatory pathway and an energy producing dissimilatory pathway. The assimilatory pathway, which is found in a wide range of organisms, produces reduced sulfur compounds for the biosynthesis of S-containing amino acids and does not lead to direct excretion of sulfide. In the dissimilatory pathway, which is restricted to obligatory anaerobic bacterial and archaeal lineages, sulfate (or sulfur) is the terminal electron acceptor of the respiratory chain producing large quantities of inorganic sulfide. Both pathways start from the activation of sulfate by reaction with ATP to form adenylyl sulfate (APS). In the assimilatory pathway APS is converted to 3'-phosphoadenylyl sulfate (PAPS) and then reduced to sulfite, and sulfite is further reduced to sulfide by the assimilatory sulfite reductase. In the dissimilatory pathway APS is directly reduced to sulfite, and sulfite is further reduced to sulfide by the dissimilatory sulfite reductase. The capacity for oxidation of sulfur is quite widespread among bacteria and archaea, comprising phototrophs and chemolithoautotrophs. The SOX (sulfur-oxidation) system is a well-known sulfur oxidation pathway and is found in both photosynthetic and non-photosynthetic sulfur-oxidizing bacteria. Green sulfur bacteria and purple sulfur bacteria carry out anoxygenic photosynthesis with reduced sulfur compounds such as sulfide and elemental sulfur, as well as thiosulfate (in some species with the SOX system), as the electron donor for photoautotrophic growth. In some chemolithoautotrophic sulfur oxidizers (such as Thiobacillus denitrificans), it has been suggested that dissimilatory sulfur reduction enzymes operate in the reverse direction, forming a sulfur oxidation pathway from sulfite to APS and then to sulfate.

## Modules complete in this genome
  Assimilatory sulfate reduction, sulfate => H2S (M00176)
